AMP biosynthesis via salvage pathway in Halostreptopolyspora alba

Class: Purine metabolism. Proteins placed by automatic annotation (unreviewed entries).

Sub-pathway: AMP from ADP
Step 1 of 1: adenylate kinase (EC 2.7.4.3). Genes: adk (EFW17_14565, A0A3N0E807)
  AMP + ATP = 2 ADP [RHEA:12973]

Sub-pathway: AMP from adenine
Step 1 of 1: adenine phosphoribosyltransferase (EC 2.4.2.7). Genes: apt (EFW17_15465, A0A3N0E708)
  AMP + diphosphate = 5-phospho-alpha-D-ribose 1-diphosphate + adenine [RHEA:16609]
